Organism: Oryza brachyantha
Source: MapMan bin assignment (PLAZA 5.0)

Component IMP1 (1):
LOC102702329

Component IMP2 (2):
LOC102704681, LOC102715575

MapMan bin: Protein modification > targeting peptide maturation > mitochondrion > IMP inner mitochondrial membrane signal peptidase heterodimer
Identifier: 18.11.2.1
Parent bin: Protein modification > targeting peptide maturation > mitochondrion
Child terms with annotated genes: Protein modification > targeting peptide maturation > mitochondrion > IMP inner mitochondrial membrane signal peptidase heterodimer > component IMP1 (1); Protein modification > targeting peptide maturation > mitochondrion > IMP inner mitochondrial membrane signal peptidase heterodimer > component IMP2 (2)
